Pathway: D-Amino acid metabolism - Mycobacterium marseillense
KEGG pathway mmal00470
Organism: Mycobacterium marseillense (Prokaryotes > Bacteria > Actinomycetota > Mycobacterium)
Projected from a reference pathway through KEGG orthologs, so not all of it need apply to this organism.
Class: Metabolism > Metabolism of other amino acids

Reactions:
* cis-4-Hydroxy-D-proline => 1-Pyrroline-4-hydroxy-2-carboxylate. cis-4-Hydroxy-D-proline + Oxygen <=> 1-Pyrroline-4-hydroxy-2-carboxylate + Hydrogen peroxide (R04221, EC 1.4.3.3). Catalysed by D-amino-acid oxidase: CKJ54_11870.
* D-Ornithine => 5-Amino-2-oxopentanoic acid. D-Ornithine + H2O + Oxygen <=> 5-Amino-2-oxopentanoic acid + Ammonia + Hydrogen peroxide (R02457, EC 1.4.3.3). Catalysed by D-amino-acid oxidase: CKJ54_11870.
* D-Arginine => 5-Guanidino-2-oxopentanoate. D-Arginine + H2O + Oxygen <=> 5-Guanidino-2-oxopentanoate + Ammonia + Hydrogen peroxide (R02923, EC 1.4.3.3). Catalysed by D-amino-acid oxidase: CKJ54_11870.
* L-Alanine <=> D-Alanine (R00401, EC 5.1.1.1). Catalysed by alanine racemase: CKJ54_20325.
* D-Alanine => D-Alanyl-D-alanine. ATP + 2 D-Alanine <=> ADP + Orthophosphate + D-Alanyl-D-alanine (R01150, EC 6.3.2.4). Catalysed by D-alanine-D-alanine ligase: CKJ54_17285.
* D-Glutamine => D-Glutamate. D-Glutamine + H2O <=> D-Glutamate + Ammonia (R01579, EC 3.5.1.2). Catalysed by phosphoribosylformylglycinamidine synthase subunit PurQ / glutaminase: CKJ54_03080.
* D-Glutamate => UDP-N-acetylmuramoyl-L-alanyl-D-glutamate. ATP + UDP-N-acetylmuramoyl-L-alanine + D-Glutamate <=> ADP + Orthophosphate + UDP-N-acetylmuramoyl-L-alanyl-D-glutamate (R02783, EC 6.3.2.9). Catalysed by UDP-N-acetylmuramoylalanine--D-glutamate ligase: CKJ54_10265.
* L-Glutamate <=> D-Glutamate (R00260, EC 5.1.1.3). Catalysed by glutamate racemase: CKJ54_06845.
* D-Phenylalanine => Phenylpyruvate. D-Phenylalanine + H2O + Quinone <=> Phenylpyruvate + Ammonia + Hydroquinone (R01374, EC 1.4.5.1). Catalysed by D-amino-acid dehydrogenase: CKJ54_08525.
* D-Proline => 1-Pyrroline-2-carboxylate. D-Proline + Oxygen <=> 1-Pyrroline-2-carboxylate + Hydrogen peroxide (R02894, EC 1.4.3.3). Catalysed by D-amino-acid oxidase: CKJ54_11870.
* LL-2,6-Diaminoheptanedioate <=> meso-2,6-Diaminoheptanedioate (R02735, EC 5.1.1.7). Catalysed by diaminopimelate epimerase: CKJ54_16125.
* meso-2,6-Diaminoheptanedioate => L-Lysine. meso-2,6-Diaminoheptanedioate <=> L-Lysine + CO2 (R00451, EC 4.1.1.20). Catalysed by diaminopimelate decarboxylase: lysA (CKJ54_05165), lysA (CKJ54_06595).
